A KEGG organism pathway
Organism: Corynebacterium mustelae (Prokaryotes > Bacteria > Actinomycetota > Corynebacterium)
The steps and any description are KEGG's general ones. This genome's genes are matched to them by orthology.

## Genes
* CMUST_04910: BNR repeat-like domain [K01186; EC 3.2.1.18]
* CMUST_11800: BNR repeat-like domain [K01186; EC 3.2.1.18]
* CMUST_04140: alpha-L-fucosidase [K01206; EC 3.2.1.51]

Name of this pathway: Other glycan degradation - Corynebacterium mustelae
KEGG pathway cmv00511
Class: Metabolism > Glycan biosynthesis and metabolism
